A KEGG organism pathway
Organism: Petaurus breviceps papuanus (sugar glider) (Eukaryotes > Animals > Mammals > other Metatheria)
Genes are placed on KEGG's reference pathway by orthology. The organism may not use every step.

Genes
* 138161614: C-C chemokine receptor type 5-like [K04180]
* CXCR4 (138146123): C-X-C chemokine receptor type 4 [K04189]
* CD4 (138171975): T-cell surface glycoprotein CD4 [K06454]
* CD209 (138177308): C-type lectin domain family 4 member L/M [K06563]

The pathway described above: Virion - Human immunodeficiency virus - Petaurus breviceps papuanus (sugar glider)
KEGG pathway pbrv03260
Class: Genetic Information Processing > Information processing in viruses
